Fatty Acid Degradation in Gordonia kroppenstedtii DSM 45133 NP8 5
Subsystem of EMBL GEMs Gordonia kroppenstedtii DSM 45133 NP8 5, a genome-scale metabolic model of Gordonia kroppenstedtii DSM 45133 NP8 5. It holds 3 reactions and 9 genes.
The model file names no subsystems; reactions are grouped by the subsystem or pathway that their identifiers have in BiGG, VMH, KEGG or MetaCyc, so a group may be only a fragment of its pathway.

reaction | equation | compartment | EC | gene rule | PMID
Acyl-CoA dehydrogenase (butanoyl-CoA) | Crotonoyl-CoA + H+ + NADH → Butanoyl-CoA + NAD+ | cytosol | 1.3.99.2 | WP_018177219.1 or WP_018178458.1 or WP_018178828.1 or WP_018180250.1 or WP_018180621.1 | -
Acyl-CoA dehydrogenase (hexanoyl-CoA) | H+ + Trans-Hex-2-enoyl-CoA + NADH → Hexanoyl-CoA (n-C6:0CoA) + NAD+ | cytosol | 1.3.1.44 | WP_018177219.1 or WP_018178828.1 or WP_018180621.1 | -
Fatty acid  CoA ligase  tetradecanoate | ATP + CoA + Tetradecanoate (n-C14:0) → AMP + Diphosphate + Tetradecanoyl-CoA (n-C14:0CoA) | cytosol | - | WP_018180248.1 or WP_018180854.1 or WP_026303109.1 or WP_051092691.1 | -

Genes: WP_018177219.1, WP_018178458.1, WP_018178828.1, WP_018180250.1, WP_018180621.1, WP_018180248.1, WP_018180854.1, WP_026303109.1, WP_051092691.1